Nucleotides and nucleic acids in Streptomyces griseoaurantiacus M045
Subsystem of EMBL GEMs Streptomyces griseoaurantiacus M045, a genome-scale metabolic model of Streptomyces griseoaurantiacus M045. It holds 4 reactions and 1 gene.
The model file names no subsystems; reactions are grouped by the subsystem or pathway that their identifiers have in BiGG, VMH, KEGG or MetaCyc, so a group may be only a fragment of its pathway.

1. 3  nucleotidase  3  AMP, EC 3.1.3.6
   H2O + 3'-AMP -> Adenosine + Phosphate  (cytosol)
   Genes: WP_006143507.1

2. 3  nucleotidase  3  UMP, EC 3.1.3.6
   H2O + 3'-UMP -> Phosphate + Uridine  (cytosol)
   Genes: WP_006143507.1

3. 3  nucleotidase  3  cMP, EC 3.1.3.6
   H2O + 3'-cmp -> Cytidine + Phosphate  (cytosol)
   Genes: WP_006143507.1

4. 3  nucleotidase  guanosine 3  phosphate, EC 3.1.3.6
   H2O + 3'-GMP -> Guanosine + Phosphate  (cytosol)
   Genes: WP_006143507.1